Peptide metabolism in Pseudomonas alcaliphila 34
Subsystem of AGORA2 Pseudomonas alcaliphila 34, a genome-scale metabolic model of Pseudomonas alcaliphila 34, version 2.01. It holds 18 reactions and 6 genes.
Reactions are grouped by the subsystem they have in other AGORA2 strains.

- L-alanyl-L-aspartate + H2O ⇌ L-alanine + L-aspartate in the cytoplasm. Hydrolysis of L-alanyl-L-aspartate (EC 3.4.11.23), encoded by g.25866.CDS.1652 or g.25866.CDS.547 or g.25866.CDS.855 or g.25866.CDS.1944 or g.25866.CDS.1097 or g.25866.CDS.4329.
- L-alanyl-L-glutamine + H2O ⇌ L-alanine + L-glutamine in the cytoplasm. Hydrolysis of L-alanyl-L-glutamine (EC 3.4.11.23), encoded by g.25866.CDS.547 or g.25866.CDS.1652 or g.25866.CDS.855 or g.25866.CDS.1097 or g.25866.CDS.1944 or g.25866.CDS.4329.
- L-alanyl-L-glutamate + H2O ⇌ L-alanine + L-glutamate in the cytoplasm. Hydrolysis of L-alanyl-L-glutamate (EC 3.4.11.23), encoded by g.25866.CDS.547 or g.25866.CDS.1652 or g.25866.CDS.855 or g.25866.CDS.1097 or g.25866.CDS.1944 or g.25866.CDS.4329.
- L-alanylglycine + H2O ⇌ L-alanine + Glycine in the cytoplasm. Hydrolysis of L-alanylglycine (EC 3.4.11.23), encoded by g.25866.CDS.1652 or g.25866.CDS.547 or g.25866.CDS.855 or g.25866.CDS.1944 or g.25866.CDS.1097 or g.25866.CDS.4329.
- L-alanyl-L-histidine + H2O ⇌ L-alanine + L-histidine in the cytoplasm. Hydrolysis of L-alanyl-L-histidine (EC 3.4.11.23), encoded by g.25866.CDS.547 or g.25866.CDS.1652 or g.25866.CDS.855 or g.25866.CDS.1097 or g.25866.CDS.1944 or g.25866.CDS.4329.
- L-alanyl-L-leucine + H2O ⇌ L-alanine + L-leucine in the cytoplasm. Hydrolysis of L-alanyl-L-leucine (EC 3.4.11.23), encoded by g.25866.CDS.547 or g.25866.CDS.1652 or g.25866.CDS.855 or g.25866.CDS.1097 or g.25866.CDS.1944 or g.25866.CDS.4329.
- L-alanyl-L-threonine + H2O ⇌ L-alanine + L-threonine in the cytoplasm. Hydrolysis of L-alanyl-L-threonine (EC 3.4.11.23), encoded by g.25866.CDS.547 or g.25866.CDS.1652 or g.25866.CDS.855 or g.25866.CDS.1097 or g.25866.CDS.1944 or g.25866.CDS.4329.
- H2O + L-methionyl-L-alanine ⇌ L-alanine + L-methionine in the cytoplasm. Hydrolysis of L-methionyl-L-alanine (EC 3.4.11.23), encoded by g.25866.CDS.1652 or g.25866.CDS.547 or g.25866.CDS.855 or g.25866.CDS.1097 or g.25866.CDS.1944 or g.25866.CDS.4329.
- Glycyl-L-methionine + H2O ⇌ Glycine + L-methionine in the cytoplasm. Hydrolysis of Glycyl-L-methionine (EC 3.4.11.23), encoded by g.25866.CDS.547 or g.25866.CDS.1652 or g.25866.CDS.855 or g.25866.CDS.1944 or g.25866.CDS.1097 or g.25866.CDS.4329.
- Glycyl-L-asparagine + H2O ⇌ L-asparagine + Glycine in the cytoplasm. Hydrolysis of Glycyl-L-asparagine (EC 3.4.11.23), encoded by g.25866.CDS.1652 or g.25866.CDS.547 or g.25866.CDS.855 or g.25866.CDS.1097 or g.25866.CDS.1944 or g.25866.CDS.4329.
- Glycyl-L-aspartate + H2O ⇌ L-aspartate + Glycine in the cytoplasm. Hydrolysis of Glycyl-L-aspartate (EC 3.4.11.23), encoded by g.25866.CDS.547 or g.25866.CDS.1652 or g.25866.CDS.855 or g.25866.CDS.1097 or g.25866.CDS.1944 or g.25866.CDS.4329.
- Glycyl-L-glutamine + H2O ⇌ L-glutamine + Glycine in the cytoplasm. Hydrolysis of Glycyl-L-glutamine (EC 3.4.11.23), encoded by g.25866.CDS.547 or g.25866.CDS.1652 or g.25866.CDS.855 or g.25866.CDS.1944 or g.25866.CDS.1097 or g.25866.CDS.4329.
- Glycyl-L-glutamate + H2O ⇌ L-glutamate + Glycine in the cytoplasm. Hydrolysis of Glycyl-L-glutamate (EC 3.4.11.23), encoded by g.25866.CDS.547 or g.25866.CDS.1652 or g.25866.CDS.855 or g.25866.CDS.1944 or g.25866.CDS.1097 or g.25866.CDS.4329.
- Glycylleucine + H2O ⇌ Glycine + L-leucine in the cytoplasm. Hydrolysis of Glycylleucine (EC 3.4.11.2), encoded by g.25866.CDS.547 or g.25866.CDS.1652 or g.25866.CDS.855 or g.25866.CDS.1097 or g.25866.CDS.1944 or g.25866.CDS.4329.
- Glycylphenylalanine + H2O ⇌ Glycine + L-phenylalanine in the cytoplasm. Hydrolysis of Glycylphenylalanine (EC 3.4.11.2), encoded by g.25866.CDS.547 or g.25866.CDS.1652 or g.25866.CDS.855 or g.25866.CDS.1097 or g.25866.CDS.1944 or g.25866.CDS.4329.
- Glycylproline + H2O ⇌ Glycine + L-proline in the cytoplasm. Hydrolysis of Prolylglycine (EC 3.4.13.18), encoded by g.25866.CDS.1652 or g.25866.CDS.547 or g.25866.CDS.855 or g.25866.CDS.1944 or g.25866.CDS.1097 or g.25866.CDS.4329.
- Glycyl-L-tyrosine + H2O ⇌ Glycine + L-tyrosine in the cytoplasm. Hydrolysis of Glycyl-L-tyrosine (EC 3.4.11.23), encoded by g.25866.CDS.1652 or g.25866.CDS.547 or g.25866.CDS.855 or g.25866.CDS.1097 or g.25866.CDS.1944 or g.25866.CDS.4329.
- Gly-Cys + H2O → L-cysteine + Glycine in the cytoplasm. Gly-Cys aminopeptidase, encoded by g.25866.CDS.547 or g.25866.CDS.1652 or g.25866.CDS.855 or g.25866.CDS.1944 or g.25866.CDS.1097 or g.25866.CDS.4329.